AGORA2 Blautia wexlerae ERR2230049: Peptide metabolism
Organism: Blautia wexlerae ERR2230049
18 reactions and 5 genes.

- L-alanyl-L-aspartate + H2O <-> L-alanine + L-aspartate in the cytosol. Hydrolysis of L-alanyl-L-aspartate (EC 3.4.11.23), encoded by (ERR2230049.contigs.RAST.CDS.437 or ERR2230049.contigs.RAST.CDS.1434) or ERR2230049.contigs.RAST.CDS.39 or (ERR2230049.contigs.RAST.CDS.3387 or ERR2230049.contigs.RAST.CDS.1401).
- L-alanyl-L-glutamine + H2O <-> L-alanine + L-glutamine in the cytosol. Hydrolysis of L-alanyl-L-glutamine (EC 3.4.11.23), encoded by (ERR2230049.contigs.RAST.CDS.1434 or ERR2230049.contigs.RAST.CDS.437) or ERR2230049.contigs.RAST.CDS.39 or (ERR2230049.contigs.RAST.CDS.3387 or ERR2230049.contigs.RAST.CDS.1401).
- L-alanyl-L-glutamate + H2O <-> L-alanine + L-glutamate in the cytosol. Hydrolysis of L-alanyl-L-glutamate (EC 3.4.11.23), encoded by (ERR2230049.contigs.RAST.CDS.1434 or ERR2230049.contigs.RAST.CDS.437) or ERR2230049.contigs.RAST.CDS.39 or (ERR2230049.contigs.RAST.CDS.3387 or ERR2230049.contigs.RAST.CDS.1401).
- L-alanylglycine + H2O <-> L-alanine + Glycine in the cytosol. Hydrolysis of L-alanylglycine (EC 3.4.11.23), encoded by (ERR2230049.contigs.RAST.CDS.1434 or ERR2230049.contigs.RAST.CDS.437) or ERR2230049.contigs.RAST.CDS.39 or (ERR2230049.contigs.RAST.CDS.1401 or ERR2230049.contigs.RAST.CDS.3387).
- L-alanyl-L-histidine + H2O <-> L-alanine + L-histidine in the cytosol. Hydrolysis of L-alanyl-L-histidine (EC 3.4.11.23), encoded by (ERR2230049.contigs.RAST.CDS.437 or ERR2230049.contigs.RAST.CDS.1434) or ERR2230049.contigs.RAST.CDS.39 or (ERR2230049.contigs.RAST.CDS.3387 or ERR2230049.contigs.RAST.CDS.1401).
- L-alanyl-L-leucine + H2O <-> L-alanine + L-leucine in the cytosol. Hydrolysis of L-alanyl-L-leucine (EC 3.4.11.23), encoded by (ERR2230049.contigs.RAST.CDS.1434 or ERR2230049.contigs.RAST.CDS.437) or ERR2230049.contigs.RAST.CDS.39 or (ERR2230049.contigs.RAST.CDS.1401 or ERR2230049.contigs.RAST.CDS.3387).
- L-alanyl-L-threonine + H2O <-> L-alanine + L-threonine in the cytosol. Hydrolysis of L-alanyl-L-threonine (EC 3.4.11.23), encoded by (ERR2230049.contigs.RAST.CDS.437 or ERR2230049.contigs.RAST.CDS.1434) or ERR2230049.contigs.RAST.CDS.39 or (ERR2230049.contigs.RAST.CDS.3387 or ERR2230049.contigs.RAST.CDS.1401).
- H2O + L-methionyl-L-alanine <-> L-alanine + L-methionine in the cytosol. Hydrolysis of L-methionyl-L-alanine (EC 3.4.11.23), encoded by (ERR2230049.contigs.RAST.CDS.1434 or ERR2230049.contigs.RAST.CDS.437) or ERR2230049.contigs.RAST.CDS.39 or (ERR2230049.contigs.RAST.CDS.3387 or ERR2230049.contigs.RAST.CDS.1401).
- Glycyl-L-methionine + H2O <-> Glycine + L-methionine in the cytosol. Hydrolysis of Glycyl-L-methionine (EC 3.4.11.23), encoded by (ERR2230049.contigs.RAST.CDS.1434 or ERR2230049.contigs.RAST.CDS.437) or ERR2230049.contigs.RAST.CDS.39 or (ERR2230049.contigs.RAST.CDS.3387 or ERR2230049.contigs.RAST.CDS.1401).
- Glycyl-L-asparagine + H2O <-> L-asparagine + Glycine in the cytosol. Hydrolysis of Glycyl-L-asparagine (EC 3.4.11.23), encoded by (ERR2230049.contigs.RAST.CDS.437 or ERR2230049.contigs.RAST.CDS.1434) or ERR2230049.contigs.RAST.CDS.39 or (ERR2230049.contigs.RAST.CDS.1401 or ERR2230049.contigs.RAST.CDS.3387).
- Glycyl-L-aspartate + H2O <-> L-aspartate + Glycine in the cytosol. Hydrolysis of Glycyl-L-aspartate (EC 3.4.11.23), encoded by (ERR2230049.contigs.RAST.CDS.437 or ERR2230049.contigs.RAST.CDS.1434) or ERR2230049.contigs.RAST.CDS.39 or (ERR2230049.contigs.RAST.CDS.1401 or ERR2230049.contigs.RAST.CDS.3387).
- Glycyl-L-glutamine + H2O <-> L-glutamine + Glycine in the cytosol. Hydrolysis of Glycyl-L-glutamine (EC 3.4.11.23), encoded by (ERR2230049.contigs.RAST.CDS.1434 or ERR2230049.contigs.RAST.CDS.437) or ERR2230049.contigs.RAST.CDS.39 or (ERR2230049.contigs.RAST.CDS.1401 or ERR2230049.contigs.RAST.CDS.3387).
- Glycyl-L-glutamate + H2O <-> L-glutamate + Glycine in the cytosol. Hydrolysis of Glycyl-L-glutamate (EC 3.4.11.23), encoded by (ERR2230049.contigs.RAST.CDS.437 or ERR2230049.contigs.RAST.CDS.1434) or ERR2230049.contigs.RAST.CDS.39 or (ERR2230049.contigs.RAST.CDS.3387 or ERR2230049.contigs.RAST.CDS.1401).
- Glycylleucine + H2O <-> Glycine + L-leucine in the cytosol. Hydrolysis of Glycylleucine (EC 3.4.11.2), encoded by (ERR2230049.contigs.RAST.CDS.437 or ERR2230049.contigs.RAST.CDS.1434) or ERR2230049.contigs.RAST.CDS.39 or (ERR2230049.contigs.RAST.CDS.1401 or ERR2230049.contigs.RAST.CDS.3387).
- Glycylphenylalanine + H2O <-> Glycine + L-phenylalanine in the cytosol. Hydrolysis of Glycylphenylalanine (EC 3.4.11.2), encoded by (ERR2230049.contigs.RAST.CDS.437 or ERR2230049.contigs.RAST.CDS.1434) or ERR2230049.contigs.RAST.CDS.39 or (ERR2230049.contigs.RAST.CDS.1401 or ERR2230049.contigs.RAST.CDS.3387).
- Glycylproline + H2O <-> Glycine + L-proline in the cytosol. Hydrolysis of Prolylglycine (EC 3.4.13.18), encoded by (ERR2230049.contigs.RAST.CDS.437 or ERR2230049.contigs.RAST.CDS.1434) or ERR2230049.contigs.RAST.CDS.39 or (ERR2230049.contigs.RAST.CDS.1401 or ERR2230049.contigs.RAST.CDS.3387).
- Glycyl-L-tyrosine + H2O <-> Glycine + L-tyrosine in the cytosol. Hydrolysis of Glycyl-L-tyrosine (EC 3.4.11.23), encoded by (ERR2230049.contigs.RAST.CDS.437 or ERR2230049.contigs.RAST.CDS.1434) or ERR2230049.contigs.RAST.CDS.39 or (ERR2230049.contigs.RAST.CDS.3387 or ERR2230049.contigs.RAST.CDS.1401).
- Gly-Cys + H2O -> L-cysteine + Glycine in the cytosol. Gly-Cys aminopeptidase, encoded by (ERR2230049.contigs.RAST.CDS.437 or ERR2230049.contigs.RAST.CDS.1434) or ERR2230049.contigs.RAST.CDS.39 or (ERR2230049.contigs.RAST.CDS.3387 or ERR2230049.contigs.RAST.CDS.1401).

Genes: ERR2230049.contigs.RAST.CDS.437, ERR2230049.contigs.RAST.CDS.1434, ERR2230049.contigs.RAST.CDS.39, ERR2230049.contigs.RAST.CDS.3387, ERR2230049.contigs.RAST.CDS.1401